L-proline degradation into L-glutamate in Sphingomonas turrisvirgatae

Class: Amino-acid degradation. Proteins placed by automatic annotation (unreviewed entries).

Sub-pathway: L-glutamate from L-proline
Step 2 of 2: L-glutamate gamma-semialdehyde dehydrogenase (EC 1.2.1.88); proline dehydrogenase (EC 1.5.5.2). Genes: putA (BFL28_10945, A0A1E3LZX5)
  L-glutamate 5-semialdehyde + NAD(+) + H2O = L-glutamate + NADH + 2 H(+) [RHEA:30235]
  L-proline + a quinone = (S)-1-pyrroline-5-carboxylate + a quinol + H(+) [RHEA:23784]
